thioredoxin pathway

Organism: Daucus carota subsp. Sativus
Source: CarrotCyc enzyme list, placed on PMN pathways by enzyme name (computationally predicted pathway/genome database)

Identifier: THIOREDOX-PWY
Pathway class: Reductant Biosynthesis
Evidence in the reference record: experimental

Summary (from the reference record of this pathway):
General background: Thioredoxins are ubiquitous small proteins, i.e. thiol:disulfide oxidoreductases, which contain a reactive disulfide bridge. Therefore reduced thioredoxins have the ability to regulate a vast number of physiological functions by reducing disulfide bridges on target proteins. The so oxidized thiredoxins are then reduced back by thioredoxin reductases; the cyclic process referred to as thioredoxin system [PMID 15012197]. Thioredoxins are found in different cellular components such as cytosol (TRXh), mitochondria and chloroplasts (TRXm, f, x and y). Those thioredoxins are reduced by different electron donor systems; the chloroplastic thioredoxins using ferredoxin and the cytosolic/mitochondrial thioredoxins NADPH as electron source [PMID 15642341]. About the pathway: Two genes (NTRA, NTRB) encoding cytosolic and mitochondrial isoforms of thioredoxin disulfide reductase have been identified and partially characterized in Arabidopsis thaliana [PMID 8308900]. Using knock-out mutants of Arabidopsis the two genes have been shown to both express two splice variants each, encoding for cytosolic and mitochondrial isoforms. The results indicate that NTRA codes mainly for the cytosolic isoform and NTRB represents the major mitochondrial form [PMID 8308900] [PMID 15642341]. Recently a third isoform NTRC has been identified in rice which counterpart in Arabidopsis thaliana appears to be involved in plant protection against oxidative stress [PMID 15292215].

Reaction steps:
1. an oxidized thioredoxin + NADPH + H+ => a reduced thioredoxin + NADP+ (EC 1.8.1.9; THIOREDOXIN-REDUCT-NADPH-RXN)
   enzyme: thioredoxin reductase, encoded by DCAR_030544, DCAR_005846, DCAR_021708, DCAR_018353, DCAR_007878, DCAR_005847, DCAR_005845, DCAR_031430, DCAR_009067, DCAR_012416, DCAR_000959, DCAR_003896, DCAR_012412, DCAR_000548, DCAR_012417, DCAR_002798, DCAR_002796, DCAR_003000, DCAR_030545, DCAR_000549, DCAR_014492, DCAR_002453, DCAR_013045, DCAR_030542, DCAR_002454, DCAR_012413, DCAR_024552, DCAR_019092, DCAR_012418, DCAR_018352, DCAR_026153, DCAR_018355, DCAR_012414, DCAR_012415, DCAR_025985, DCAR_012411, DCAR_018351, DCAR_012410, DCAR_020140, DCAR_018354, DCAR_030543, DCAR_016698, DCAR_021709, DCAR_027099, DCAR_020497
   follows step 2
2. a reduced thioredoxin + an oxidized electron carrier => an oxidized thioredoxin + a reduced two electron carrier (THIOREDOXIN-RXN)
   no enzyme is linked to this step in the database

Genes (45): DCAR_030544, DCAR_005846, DCAR_021708, DCAR_018353, DCAR_007878, DCAR_005847, DCAR_005845, DCAR_031430, DCAR_009067, DCAR_012416, DCAR_000959, DCAR_003896, DCAR_012412, DCAR_000548, DCAR_012417, DCAR_002798, DCAR_002796, DCAR_003000, DCAR_030545, DCAR_000549, DCAR_014492, DCAR_002453, DCAR_013045, DCAR_030542, DCAR_002454, DCAR_012413, DCAR_024552, DCAR_019092, DCAR_012418, DCAR_018352, DCAR_026153, DCAR_018355, DCAR_012414, DCAR_012415, DCAR_025985, DCAR_012411, DCAR_018351, DCAR_012410, DCAR_020140, DCAR_018354, DCAR_030543, DCAR_016698, DCAR_021709, DCAR_027099, DCAR_020497
